# Cellular respiration > oxidative phosphorylation > NADH dehydrogenase complex > non-core modules > beta subcomplex > component NDUFB8

Organism: Brachypodium distachyon
Source: MapMan bin assignment (PLAZA 5.0)

Genes assigned to this bin (2):
- Bradi2g34775
- LOC100839227 (NADH dehydrogenase [ubiquinone] 1 beta subcomplex subunit 8, mitochondrial)

Identifier: 2.4.1.4.2.6
Parent bin: Cellular respiration > oxidative phosphorylation > NADH dehydrogenase complex > non-core modules > beta subcomplex
